Organism: Rattus norvegicus (translated from human by orthology)
Evidence: text mining, prediction, high-throughput screens or automatic expansion of pathway diagrams; not curated as such by hand

Text-mined or predicted regulation:
Transcription factors without a cited paper, each regulates transcription of [this gene product]: A0A8I5ZMQ8, Egr1, Esr1, Fos, Foxa1, Gata3, Hnf4a, Tfap2c [PAZAR, DoRothEA confidence D]

Target: Igfl3
Identifier: M0RC02